Entner-Doudoroff pathway in Cohaesibacter gelatinilyticus

Class: Carbohydrate metabolism. Proteins placed by automatic annotation (unreviewed entries).

Member: phosphogluconate dehydratase (EC 4.2.1.12). Genes: edd (SAMN06265368_4541, A0A285PNE4)
  6-phospho-D-gluconate = 2-dehydro-3-deoxy-6-phospho-D-gluconate + H2O [RHEA:17277]
